Ralstonia solanacearum CIAT_078

Carbohydrate-active enzymes of this genome, by CAZy family (locus or protein name [GenBank protein]).
Taxonomy ID: 305
Lineage: cellular organisms; Bacteria; Pseudomonadati; Pseudomonadota; Betaproteobacteria; Burkholderiales; Burkholderiaceae; Ralstonia; species complex; Ralstonia solanacearum
Glycoside Hydrolases (GH) in 38 proteins; GlycosylTransferases (GT) in 34 proteins; Polysaccharide Lyases (PL) in 2 proteins; Carbohydrate Esterases (CE) in 4 proteins; Carbohydrate-Binding Modules (CBM) in 9 proteins

GH5 (1): G8D25_07280 [QJC23924.1]
GH6+CBM2 (1): G8D25_06125 [QJC24101.1]
GH13 (1): G8D25_06945 (TreS) [QJC23870.1]
GH15 (1): G8D25_21900 [QJC26568.1]
GH23 (5): G8D25_08500 [QJC24279.1]; G8D25_15330 [QJC25448.1]; G8D25_17510 [QJC25845.1]; G8D25_23720 [QJC26881.1]; G8D25_11525 [QJC26993.1]
GH23+CBM50 (1): G8D25_23455 [QJC26835.1]
GH24 (2): G8D25_13285 [QJC25104.1]; G8D25_24160 [QJC26952.1]
GH28 (3): G8D25_03685 [QJC23351.1]; G8D25_03405 [QJC23307.1]; G8D25_22375 [QJC27110.1]
GH31 (1): G8D25_19960 [QJC26257.1]
GH32 (1): G8D25_04450 [QJC23471.1]
GH33 (1): G8D25_05285 [QJC23608.1]
GH37 (1): G8D25_06700 (TreA) [QJC23827.1]
GH73 (1): G8D25_01335 (FlgJ) [QJC22976.1]
GH77 (1): G8D25_06965 (MalQ) [QJC23872.1]
GH88 (1): G8D25_03850 [QJC24061.1]
GH102 (1): G8D25_15005 [QJC27040.1]
GH103 (2): G8D25_04735 [QJC23513.1]; G8D25_23940 (MltB) [QJC26922.1]
GH135 (1): G8D25_00195 [QJC22788.1]
GH166+CE21 (2): G8D25_13585 [QJC25149.1]; G8D25_17585 [QJC25858.1]
GH186 (3): G8D25_14040 [QJC27028.1]; G8D25_14845 [QJC25362.1]; G8D25_06830 [QJC23849.1]
GH191 (1): G8D25_17725 [QJC25885.1]
GHnc (3): G8D25_14900 [QJC25372.1]; G8D25_03445 [QJC24050.1]; G8D25_22260 (MltG) [QJC26630.1]
GHnc+GH13 (1): G8D25_06940 [QJC23869.1]
GT1 (2): G8D25_06635 [QJC23822.1]; G8D25_15820 [QJC27050.1]
GT2 (10): G8D25_08615 [QJC24300.1]; G8D25_17940 [QJC25927.1]; G8D25_17935 [QJC25926.1]; G8D25_10035 [QJC24544.1]; G8D25_17930 [QJC25925.1]; G8D25_08820 [QJC24340.1]; G8D25_08625 [QJC24302.1]; G8D25_14840 (MdoH) [QJC25361.1]; G8D25_01435 [QJC22993.1]; G8D25_21205 [QJC26446.1]
GT4 (5): G8D25_17610 (PelF) [QJC25863.1]; G8D25_03960 [QJC23387.1]; G8D25_15825 [QJC25537.1]; G8D25_03980 [QJC23391.1]; G8D25_18525 [QJC27071.1]
GT5 (1): G8D25_06935 (GlgA) [QJC23868.1]
GT9 (3): G8D25_08595 (WaaC) [QJC24296.1]; G8D25_09205 (WaaF) [QJC24397.1]; G8D25_02645 (WaaC) [QJC24036.1]
GT19 (1): G8D25_21695 (LpxB) [QJC26534.1]
GT20 (1): G8D25_04710 (OtsA) [QJC23508.1]
GT28 (1): G8D25_15180 (MurG) [QJC25422.1]
GT30 (1): G8D25_08590 [QJC24295.1]
GT32 (1): G8D25_01440 [QJC22994.1]
GT51 (1): G8D25_15525 (MtgA) [QJC25482.1]
GT83 (1): G8D25_21220 [QJC26449.1]
GT104 (1): G8D25_19885 (EarP) [QJC26246.1]
GT119 (2): G8D25_15175 (FtsW) [QJC25421.1]; G8D25_11660 (RodA) [QJC24831.1]
GT121 (1): G8D25_17925 [QJC25924.1]
GT122 (1): G8D25_08620 [QJC24301.1]
GTnc (1): G8D25_06415 [QJC23798.1]
PL3 (1): G8D25_15530 [QJC25483.1]
PLnc (1): G8D25_03965 [QJC23388.1]
CE4 (1): G8D25_18355 (PuuE) [QJC25995.1]
CE11 (1): G8D25_15215 [QJC25428.1]
CBM32 (1): G8D25_06690 [QJC23825.1]
CBM48+GH13 (1): G8D25_06960 (TreZ) [QJC23871.1]
CBM50 (4): G8D25_19925 [QJC26251.1]; G8D25_11630 [QJC24825.1]; G8D25_20600 [QJC26355.1]; G8D25_18310 (LysM) [QJC25989.1]
CBM63 (1): G8D25_07980 [QJC24182.1]